Organism: Zea mays Oh7B
Source: MaizeGDB_E2P2_Oh7B E2P2 pathway table (computationally predicted pathway/genome database)

Reactions in order:
1. ATP + UTP + L-glutamine + H2O => 2 H+ + ADP + phosphate + CTP + L-glutamate (EC 6.3.4.2)
   enzyme: CTP synthase (glutamine hydrolyzing), encoded by Zm00038ab033250, Zm00038ab139890, Zm00038ab161210, Zm00038ab165320, Zm00038ab294480, Zm00038ab303260, Zm00038ab352310, Zm00038ab366700, Zm00038ab367770
2. 2 H2O + CTP => 2 H+ + 2 phosphate + CMP (EC 3.6.1.5)
   enzyme: apyrase, encoded by Zm00038ab016250, Zm00038ab042500, Zm00038ab113990, Zm00038ab115040, Zm00038ab132730, Zm00038ab158390, Zm00038ab159770, Zm00038ab171030, Zm00038ab184500, Zm00038ab198820, Zm00038ab222840, Zm00038ab241340, Zm00038ab284320, Zm00038ab296660, Zm00038ab338490, Zm00038ab380950
3. 2 H2O + UTP => 2 H+ + 2 phosphate + UMP (EC 3.6.1.5)
   enzyme: apyrase, encoded by Zm00038ab016250, Zm00038ab042500, Zm00038ab113990, Zm00038ab115040, Zm00038ab132730, Zm00038ab158390, Zm00038ab159770, Zm00038ab171030, Zm00038ab184500, Zm00038ab198820, Zm00038ab222840, Zm00038ab241340, Zm00038ab284320, Zm00038ab296660, Zm00038ab338490, Zm00038ab380950

Genes (25): Zm00038ab033250, Zm00038ab139890, Zm00038ab161210, Zm00038ab165320, Zm00038ab294480, Zm00038ab303260, Zm00038ab352310, Zm00038ab366700, Zm00038ab367770, Zm00038ab016250, Zm00038ab042500, Zm00038ab113990, Zm00038ab115040, Zm00038ab132730, Zm00038ab158390, Zm00038ab159770, Zm00038ab171030, Zm00038ab184500, Zm00038ab198820, Zm00038ab222840, Zm00038ab241340, Zm00038ab284320, Zm00038ab296660, Zm00038ab338490, Zm00038ab380950

This is the pathway UTP and CTP dephosphorylation II

Identifier: PWY-7177
Synonyms: pyrimidine nucleotides dephosphorylation
Pathway class: UTP and CTP Dephosphorylation
Evidence in the reference record: computational

Summary (from the reference record of this pathway):
The key enzyme of this pathway is apyrase (EC 3.6.1.5, apyrase). Apyrases are active against both di- and triphosphate nucleotides (NDPs and NTPs) and hydrolyze NTPs to nucleotide monophosphates (NMPs) in two distinct successive phosphate-releasing steps, with NDPs as intermediates. They are widely distributed in eukaryotic cells from yeast [PMID 10409709] to mammals [PMID 9556635], but similar enzymes have also been reported in bacteria [PMID 15576788]. They differ from ATPases, which specifically hydrolyze ATP, by hydrolyzing both ATP and ADP (although the relative rates of ATP and ADP hydrolysis differ depending on the species) [PMID 8611638]. Apyrases can be divided into ecto-apyrases, in which the catalytic domain is outside the cell [PMID 7721538], and endo-apyrases, with the catalytic site inside the cell [PMID 8611638]. Ecto-apyrases participate in neurotransmission, blood platelet aggregation, and pressure regulation. Endo-apyrases are involved in protein glycosylation and sugar level control and in regulation of membrane integrity. Apyrases are well studied in lower [PMID 8703025, 10409709, 12686557] and higher eukaryotes [PMID 9364474, 11985621, 15122917, 16752921], and less so in plants [PMID 8579614, 17434987]. They appear to be absent from bacteria and archaea. Apyrases are involved in many functions, and the pathway may be utilized in different capacities depending on specific cases. One case that has been studied involves protein and lipid glycosylation within the Golgi apparatus. NDP-sugars are synthesized in the cytosol and translocated into the Golgi lumen via specific membrane carriers. After transfer of sugar residues to proteins and lipids by galactosyltransferases, the resulting NDPs is likely hydrolyzed by the apyrases to NMPs. In this way, the NDPs, which are highly inhibitory to galactosyltransferases, do not accumulate in the lumen of the Golgi apparatus. The NMPs then exit the Golgi lumen by exchange with new cytosolic NDP-sugars via an anti-porter [PMID 9204706, 10409709].
